Arginine and proline metabolism - Halotalea alkalilenta
KEGG pathway haa00330
Organism: Halotalea alkalilenta (Prokaryotes > Bacteria > other Gammaproteobacteria > Halotalea)
Projected from a reference pathway through KEGG orthologs, so not all of it need apply to this organism.
Only part of this genome's gene assignments is listed here.
Class: Metabolism > Amino acid metabolism

Polyamine biosynthesis, arginine => agmatine => putrescine => spermidine (module M00133, complete in this genome):
(1) L-Arginine => Agmatine. L-Arginine <=> Agmatine + CO2 (R00566, EC 4.1.1.19). Catalysed by arginine decarboxylase: A5892_04740.
(2) Agmatine => Putrescine. Agmatine + H2O <=> Putrescine + Urea (R01157, EC 3.5.3.11). Catalysed by agmatinase: A5892_02290, A5892_06140.
(3) New starting compound: S-Adenosyl-L-methionine => S-Adenosylmethioninamine. S-Adenosyl-L-methionine + H+ <=> S-Adenosylmethioninamine + CO2 (R00178, EC 4.1.1.50). Catalysed by S-adenosylmethionine decarboxylase: A5892_14620.
(4) S-Adenosylmethioninamine + Putrescine => Spermidine. S-Adenosylmethioninamine + Putrescine <=> 5'-Methylthioadenosine + Spermidine (R01920, EC 2.5.1.16). Catalysed by spermidine synthase: A5892_16385.

Proline biosynthesis, glutamate => proline (module M00015, complete in this genome):
(1) L-Glutamate => L-Glutamyl 5-phosphate. ATP + L-Glutamate <=> ADP + L-Glutamyl 5-phosphate (R00239, EC 2.7.2.11). Catalysed by glutamate 5-kinase: A5892_19170.
(2) L-Glutamyl 5-phosphate => L-Glutamate 5-semialdehyde. L-Glutamate 5-semialdehyde + Orthophosphate + NADP+ <=> L-Glutamyl 5-phosphate + NADPH + H+ (R03313, EC 1.2.1.41). Catalysed by glutamate-5-semialdehyde dehydrogenase: A5892_10690.
(3) L-Glutamate 5-semialdehyde <=> (S)-1-Pyrroline-5-carboxylate. L-Glutamate 5-semialdehyde <=> (S)-1-Pyrroline-5-carboxylate + H2O (R03314). Non-enzymatic.
(4) (S)-1-Pyrroline-5-carboxylate <=> L-Proline. L-Proline + NADP+ <=> (S)-1-Pyrroline-5-carboxylate + NADPH + H+ (R01251, EC 1.5.1.2). Catalysed by pyrroline-5-carboxylate reductase: A5892_00040.

Proline degradation, proline => glutamate (module M00970, complete in this genome):
(1) L-Proline => (S)-1-Pyrroline-5-carboxylate. L-Proline + Quinone <=> (S)-1-Pyrroline-5-carboxylate + Hydroquinone (R01253, EC 1.5.5.2). Catalysed by RHH-type transcriptional regulator, proline utilization regulon repressor / proline dehydrogenase / delta 1-pyrroline-5-carboxylate dehydrogenase: putA (A5892_05325).
(2) (S)-1-Pyrroline-5-carboxylate <=> L-Glutamate 5-semialdehyde. L-Glutamate 5-semialdehyde <=> (S)-1-Pyrroline-5-carboxylate + H2O (R03314). Non-enzymatic.
(3) L-Glutamate 5-semialdehyde => L-Glutamate. L-Glutamate 5-semialdehyde + NADP+ + H2O <=> L-Glutamate + NADPH + H+ (R13148, EC 1.2.1.88). Catalysed by RHH-type transcriptional regulator, proline utilization regulon repressor / proline dehydrogenase / delta 1-pyrroline-5-carboxylate dehydrogenase: putA.

Arginine succinyltransferase pathway, arginine => glutamate (module M00879, partly present):
(1) L-Arginine => N2-Succinyl-L-arginine. Succinyl-CoA + L-Arginine <=> CoA + N2-Succinyl-L-arginine (R00832, EC 2.3.1.109). Catalysed by arginine N-succinyltransferase: A5892_02315, A5892_02320, A5892_17500, A5892_17505.
(2) N2-Succinyl-L-arginine => N2-Succinyl-L-ornithine. N2-Succinyl-L-arginine + 2 H2O <=> N2-Succinyl-L-ornithine + CO2 + 2 Ammonia (R04189, EC 3.5.3.23). Catalysed by succinylarginine dihydrolase: A5892_17490.
(3) N2-Succinyl-L-ornithine => N-Succinyl-L-glutamate 5-semialdehyde. Reaction R04217.
(4) N-Succinyl-L-glutamate 5-semialdehyde => N-Succinyl-L-glutamate. N-Succinyl-L-glutamate 5-semialdehyde + NAD+ + H2O <=> N-Succinyl-L-glutamate + NADH + H+ (R05049, EC 1.2.1.71). Catalysed by succinylglutamic semialdehyde dehydrogenase: astD (A5892_17495).
(5) N-Succinyl-L-glutamate => L-Glutamate. N-Succinyl-L-glutamate + H2O <=> L-Glutamate + Succinate (R00411, EC 3.5.1.96). Catalysed by succinylglutamate desuccinylase: A5892_06000.

GABA biosynthesis, prokaryotes, putrescine => GABA (module M00136, partly present):
(1) Putrescine => gamma-L-Glutamylputrescine. ATP + L-Glutamate + Putrescine <=> ADP + Orthophosphate + gamma-L-Glutamylputrescine (R07414, EC 6.3.1.11). Catalysed by gamma-glutamylputrescine synthase: A5892_00915.
(2) gamma-L-Glutamylputrescine => gamma-Glutamyl-gamma-aminobutyraldehyde. Reaction R07415.
(3) gamma-Glutamyl-gamma-aminobutyraldehyde => 4-(L-gamma-Glutamylamino)butanoate. Reaction R07417 or R07418.
(4) 4-(L-gamma-Glutamylamino)butanoate => 4-Aminobutanoate. 4-(L-gamma-Glutamylamino)butanoate + H2O <=> 4-Aminobutanoate + L-Glutamate (R07419, EC 3.5.1.94). Catalysed by gamma-glutamyl-gamma-aminobutyrate hydrolase: A5892_03645.

Further reactions:
N4-Acetylaminobutanal => 4-Acetamidobutanoate. N4-Acetylaminobutanal + NAD+ + H2O <=> 4-Acetamidobutanoate + NADH + H+ (R05050, EC 1.2.1.3). Catalysed by aldehyde dehydrogenase (NAD+): A5892_01990, A5892_04860, A5892_18290.
(S)-1-Pyrroline-5-carboxylate <=> L-Proline. L-Proline + NAD+ <=> (S)-1-Pyrroline-5-carboxylate + NADH + H+ (R01248, EC 1.5.1.2). Catalysed by pyrroline-5-carboxylate reductase: A5892_00040.
L-Ornithine => Putrescine. L-Ornithine <=> Putrescine + CO2 (R00670, EC 4.1.1.17). Catalysed by ornithine decarboxylase: A5892_02340.
4-Guanidinobutanamide => 4-Guanidinobutanoate. 4-Guanidinobutanamide + H2O <=> 4-Guanidinobutanoate + Ammonia (R03180, EC 3.5.1.4). Catalysed by amidase: A5892_00335, A5892_01675, A5892_02580, A5892_07580, A5892_11505, A5892_12065, amiE (A5892_18085).
4-Guanidinobutanoate <=> 4-Aminobutanoate. 4-Guanidinobutanoate + H2O <=> 4-Aminobutanoate + Urea (R01990, EC 3.5.3.7). Catalysed by guanidinobutyrase: A5892_02265.
Octopine => L-Arginine. Octopine + H2O + Acceptor <=> L-Arginine + Pyruvate + Reduced acceptor (R12707). Catalysed by octopine oxidase subunit B: A5892_07850, A5892_07885.
4-Aminobutyraldehyde => 4-Aminobutanoate. 4-Aminobutyraldehyde + NADP+ + H2O <=> 4-Aminobutanoate + NADPH + H+ (R01986, EC 1.2.1.3). Catalysed by aldehyde dehydrogenase (NAD+): A5892_01990, A5892_04860, A5892_18290.
4-Aminobutyraldehyde => 4-Aminobutanoate. 4-Aminobutyraldehyde + NAD+ + H2O <=> 4-Aminobutanoate + NADH + H+ (R02549, EC 1.2.1.3). Catalysed by aldehyde dehydrogenase (NAD+): A5892_01990, A5892_04860, A5892_18290.
Creatinine => N-Methylhydantoin. Creatinine + H2O <=> N-Methylhydantoin + Ammonia (R02922, EC 3.5.4.21). Catalysed by cytosine/creatinine deaminase: A5892_06365, A5892_19350; cytosine/creatinine deaminase: A5892_10015.
N-Methylhydantoin <=> N-Carbamoylsarcosine. ATP + N-Methylhydantoin + 2 H2O <=> ADP + Orthophosphate + N-Carbamoylsarcosine (R03187, EC 3.5.2.14). Catalysed by N-methylhydantoinase A: A5892_04345, A5892_12510; N-methylhydantoinase B: A5892_12505.
L-Glutamate 5-semialdehyde => L-Glutamate. L-Glutamate 5-semialdehyde + NAD+ + H2O <=> L-Glutamate + NADH + H+ (R00245, EC 1.2.1.88). Catalysed by RHH-type transcriptional regulator, proline utilization regulon repressor / proline dehydrogenase / delta 1-pyrroline-5-carboxylate dehydrogenase: putA.
(S)-1-Pyrroline-5-carboxylate => L-Glutamate. (S)-1-Pyrroline-5-carboxylate + NAD+ + 2 H2O <=> L-Glutamate + NADH + H+ (R00707, EC 1.2.1.88). Catalysed by RHH-type transcriptional regulator, proline utilization regulon repressor / proline dehydrogenase / delta 1-pyrroline-5-carboxylate dehydrogenase: putA.
L-1-Pyrroline-3-hydroxy-5-carboxylate => Hydroxyproline. Hydroxyproline + NAD+ <=> L-1-Pyrroline-3-hydroxy-5-carboxylate + NADH + H+ (R03291, EC 1.5.1.2). Catalysed by pyrroline-5-carboxylate reductase: A5892_00040.
L-1-Pyrroline-3-hydroxy-5-carboxylate => Hydroxyproline. Hydroxyproline + NADP+ <=> L-1-Pyrroline-3-hydroxy-5-carboxylate + NADPH + H+ (R03293, EC 1.5.1.2). Catalysed by pyrroline-5-carboxylate reductase: A5892_00040.
L-4-Hydroxyglutamate semialdehyde => L-erythro-4-Hydroxyglutamate. L-erythro-4-Hydroxyglutamate + NADH + H+ <=> L-4-Hydroxyglutamate semialdehyde + NAD+ + H2O (R05051, EC 1.2.1.88). Catalysed by RHH-type transcriptional regulator, proline utilization regulon repressor / proline dehydrogenase / delta 1-pyrroline-5-carboxylate dehydrogenase: putA.
L-erythro-4-Hydroxyglutamate => (4R)-4-Hydroxy-2-oxoglutarate. L-erythro-4-Hydroxyglutamate + 2-Oxoglutarate <=> (4R)-4-Hydroxy-2-oxoglutarate + L-Glutamate (R05052, EC 2.6.1.1). Catalysed by aspartate aminotransferase: A5892_04375, A5892_07805, A5892_12400, A5892_16455; aspartate aminotransferase: A5892_10300.
L-1-Pyrroline-3-hydroxy-5-carboxylate => L-erythro-4-Hydroxyglutamate. L-1-Pyrroline-3-hydroxy-5-carboxylate + NAD+ + 2 H2O <=> L-erythro-4-Hydroxyglutamate + NADH + H+ (R04444, EC 1.2.1.88). Catalysed by RHH-type transcriptional regulator, proline utilization regulon repressor / proline dehydrogenase / delta 1-pyrroline-5-carboxylate dehydrogenase: putA.
L-1-Pyrroline-3-hydroxy-5-carboxylate => L-erythro-4-Hydroxyglutamate. L-1-Pyrroline-3-hydroxy-5-carboxylate + NADP+ + 2 H2O <=> L-erythro-4-Hydroxyglutamate + NADPH + H+ (R04445, EC 1.2.1.88). Catalysed by RHH-type transcriptional regulator, proline utilization regulon repressor / proline dehydrogenase / delta 1-pyrroline-5-carboxylate dehydrogenase: putA.
Peptide => L-Proline. Peptide + H2O <=> L-Proline + Peptide (R00135, EC 3.4.11.5). Catalysed by proline iminopeptidase: A5892_00665.
trans-3-Hydroxy-L-proline => 1-Pyrroline-2-carboxylate. trans-3-Hydroxy-L-proline <=> 1-Pyrroline-2-carboxylate + H2O (R04374, EC 4.2.1.77). Catalysed by trans-L-3-hydroxyproline dehydratase: A5892_04205.

Modules complete in this genome:
Polyamine biosynthesis, arginine => agmatine => putrescine => spermidine (M00133)
Proline biosynthesis, glutamate => proline (M00015)
Proline degradation, proline => glutamate (M00970)
